Organism: Pilimelia terevasa. Proteins placed by automatic annotation (unreviewed entries).

Member: phosphate acyltransferase (EC 2.3.1.274). Genes: plsX (GCM10010124_21180, A0A8J3BP58)
  a fatty acyl-[ACP] + phosphate = an acyl phosphate + holo-[ACP] [RHEA:42292]
Other members. Genes: pgsA (GCM10010124_20210, A0A8J3BK88), GCM10010124_32430 (A0A8J3FJ55)

Pathway: phospholipid metabolism (lipid metabolism) in Pilimelia terevasa.
